Organism: Arabidopsis thaliana
Source: MapMan bin assignment (Mercator4 X4, Ensembl Plants 39)

Genes assigned to this bin (1):
- AT3G01920 (DHBP synthase RibB-like alpha/beta domain-containing protein)

MapMan bin: RNA processing > RNA modification > tRNA N6-threonylcarbamoylation > threonylcarbamoyl-AMP synthase
Identifier: 16.7.1.1
Parent bin: RNA processing > RNA modification > tRNA N6-threonylcarbamoylation
